EMBL GEMs Kerstersia gyiorum CG1: Folate Metabolism
Organism: Kerstersia gyiorum CG1
13 reactions and 10 genes.
The model file names no subsystems; reactions are grouped by the subsystem or pathway that their identifiers have in BiGG, VMH, KEGG or MetaCyc, so a group may be only a fragment of its pathway.

1. Glycolaldehyde dehydrogenase (GCALDD), EC 1.2.1.21
   Glycolaldehyde + H2O + NAD+ => Glycolate + 2 H+ + NADH  (cytosol)
   Genes: WP_068371494.1

2. 2-amino-4-hydroxy-6-hydroxymethyldihydropteridine diphosphokinase (HPPK)
   ATP + 2 Amino 4 hydroxy 6 hydroxymethyl 7 8 dihydropteridine => AMP + H+ + 2 Amino 4 hydroxy 6 hydroxymethyl 7 8 dihydropteridine diphosphate  (cytosol)
   Genes: folK

3. Dihydropteroate synthase (FOLD3), EC 2.5.1.15
   4-Aminobenzoate + 2 Amino 4 hydroxy 6 hydroxymethyl 7 8 dihydropteridine diphosphate => Dihydropteroate + Diphosphate  (cytosol)
   Genes: folK or folP

4. Methylenetetrahydrofolate dehydrogenase (NADP) (MTHFD), EC 1.5.1.5
   5,10-Methylenetetrahydrofolate + NADP+ <=> 5,10-Methenyltetrahydrofolate + NADPH  (cytosol)
   Genes: WP_068372179.1

5. Methenyltetrahydrofolate cyclohydrolase (MTHFC), EC 3.5.4.9
   H2O + 5,10-Methenyltetrahydrofolate <=> 10-Formyltetrahydrofolate + H+  (cytosol)
   Genes: WP_068372179.1

6. Formyltetrahydrofolate deformylase (FTHFD), EC 3.5.1.10
   10-Formyltetrahydrofolate + H2O => Formate + H+ + 5,6,7,8-Tetrahydrofolate  (cytosol)
   Genes: purU

7. Tetrahydrofolate aminomethyltransferase (THFAT), EC 2.1.2.10
   H2O + 5,10-Methenyltetrahydrofolate => 5-Formyltetrahydrofolate + H+  (cytosol)
   Genes: WP_068367205.1

8. Aminomethyltransferase (FOMETRi), EC 2.1.2.10
   5-Formyltetrahydrofolate + H+ => H2O + 5,10-Methenyltetrahydrofolate  (cytosol)
   Genes: WP_068367453.1

9. 5-Formyltetrahydrofolate (GLUFT), EC 2.1.2.5
   5-Formyltetrahydrofolate + L-Glutamate + H+ => 5,6,7,8-Tetrahydrofolate + N-Formyl-L-glutamate  (cytosol)

10. Methylenetetrahydrofolate dehydrogenase  NAD (MTHFD2i), EC 1.5.1.15
   5,10-Methylenetetrahydrofolate + NAD+ => 5,10-Methenyltetrahydrofolate + NADH  (cytosol)
   Genes: WP_068369845.1

11. 5 10 methylenetetrahydrofolatereductase  NADPH (MTHFR3), EC 1.5.1.20
   2 H+ + 5,10-Methylenetetrahydrofolate + NADPH => 5-Methyltetrahydrofolate + NADP+  (cytosol)
   Genes: metF

12. Dihydrofolate reductase (DHFOR2)
   7,8-Dihydrofolate + NADP+ <=> NADPH + Folate  (cytosol)
   Genes: ACEW7X_RS14215

13. Folate reductase (FOLR2), EC 1.5.1.3
   NADPH + Folate => 7,8-Dihydrofolate + NADP+  (cytosol)
   Genes: ACEW7X_RS14215

Genes: ACEW7X_RS14215, folK, folP, WP_068367453.1, purU, WP_068371494.1, WP_068372179.1, WP_068369845.1, metF, WP_068367205.1